Nitrogen metabolism in Crucibulum laeve

Class: Energy metabolism. Proteins placed by automatic annotation (unreviewed entries).

Member: glutamate synthase (NADH) (EC 1.4.1.14). Genes: BDQ12DRAFT_719567 (A0A5C3MD90)
  2 L-glutamate + NAD(+) = L-glutamine + 2-oxoglutarate + NADH + H(+) [RHEA:13753]
